Tetrahydrobiopterin metabolism in Escherichia coli ERR2221221
Subsystem of AGORA2 Escherichia coli ERR2221221, a genome-scale metabolic model of Escherichia coli ERR2221221, version 2.01. It holds 3 reactions and 2 genes.

- 6,7-dihydrobiopterin + H+ + NADH -> NAD+ + 5,6,7,8-tetrahydrobiopterin in the cytosol. 6, 7-Dihydropteridine Reductase (EC 1.5.1.34), encoded by ERR2221221.contigs.RAST.CDS.3706.
- GTP + H2O -> 7,8-dihydroneopterin 3-triphosphate(4-) + Formate + H+ in the cytosol. GTP Cyclohydrolase I (EC 3.5.4.16), encoded by ERR2221221.contigs.RAST.CDS.4532.
- 6,7-dihydrobiopterin + H+ + NADPH -> NADP+ + 5,6,7,8-tetrahydrobiopterin in the cytosol. NADPH:6, 7-Dihydropteridine Oxidoreductase Ec:1.5.1.34, encoded by ERR2221221.contigs.RAST.CDS.3706.

Genes: ERR2221221.contigs.RAST.CDS.3706, ERR2221221.contigs.RAST.CDS.4532